One subsystem of EMBL GEMs Mycobacterium bohemicum DSM 44277, a genome-scale metabolic model of Mycobacterium bohemicum DSM 44277: 3 reactions and 2 genes.
The model file names no subsystems; reactions are grouped by the subsystem or pathway that their identifiers have in BiGG, VMH, KEGG or MetaCyc, so a group may be only a fragment of its pathway.

reaction | equation | compartment | EC | gene rule | PMID
FMN reductase  NADPH dependent | FMN + H+ + NADPH → NADP+ + Flavin mononucleotide reduced | cytosol | - | - | -
NADH dehydrogenase  Menaquinone 7  no proton | H+ + NADH + Menaquinone 7 → NAD+ + Menaquinol 7 | cytosol | - | WP_085180596.1 or WP_085182410.1 | -
Nitrate reductase | 2 H+ [cytosol] + Nitrate [cytosol] + Menaquinol 7 [cytosol] → H2O [cytosol] + Nitrite [cytosol] + 2 H+ [extracellular space] + Menaquinone 7 [cytosol] | several | - | - | -

Genes: WP_085180596.1, WP_085182410.1

Subsystem: Membrane bioenergetics